Chromatin organisation > post-translational histone modification > histone lysine methylation > COMPASS histone trimethylation complex > auxiliary component S2Lb
Medicago truncatula, MapMan bin assignment (PLAZA 5.0)

Identifier: 12.3.3.1.4
Parent bin: Chromatin organisation > post-translational histone modification > histone lysine methylation > COMPASS histone trimethylation complex

Genes assigned to this bin (1):
- Medtr8g068320
